Pathway: Carbon fixation pathways in prokaryotes - Qipengyuania algicola
KEGG pathway qid00720
Organism: Qipengyuania algicola (Prokaryotes > Bacteria > Alphaproteobacteria > Qipengyuania)
Genes are placed on KEGG's reference pathway by orthology. The organism may not use every step.
Only part of this genome's gene assignments is listed here.
Class: Metabolism > Energy metabolism

Carbon fixation is an important pathway for autotrophs living in various environments. Plants and cyanobacteria fix CO2 as organic compounds using solar energy mainly by the reductive pentose phosphate cycle (also called Calvin cycle, Calvin-Benson cycle, or Calvin-Benson-Bassham cycle). There are, at least, five additional carbon fixation pathways known to exist in autotrophic bacteria and archaea, which differ in reducing compounds, energy source, and oxygen sensitivity of enzymes. (i) The reductive citric acid cycle (Arnon-Buchanan cycle) is found in microaerophiles and anaerobes, such as green sulfur bacteria. In one complete turn of this cycle, four molecules of CO2 are fixed by the enzymes that are sensitive to oxygen, resulting in the production of one molecule of oxaloacetate, which is itself an intermediate of the cycle. (ii) The reductive acetyl-CoA pathway (Wood-Ljungdahl pathway) is found in strictly anaerobic bacteria and archaea (Proteobacteria, Planctomycetes, Spirochaetes, and Euryarchaeota), some of which are methane-forming. A bifunctional enzyme, carbon monoxide dehydrogenase/acetyl-CoA synthase, catalyzes the reactions from CO2 to CO and from CO2 to a methyl group, and then to generate acetyl-CoA. (iii) The 3-hydroxypropionate bicycle is found in some green non-sulphur bacteria of the family Chloroflexaceae. In one complete turn of this bicycle, three molecules of bicarbonate are converted into one molecule of pyruvate. In addition, this bicycle provides the secondary benefit of useful intermediates for biosynthesis: acetyl-CoA, glyoxylate, and succinyl-CoA. (iv) The hydroxypropionate-hydroxybutyrate cycle is found in aerobic Crenarchaeota, Acidianus, Metallosphaera, and Sulfolobales. Some of the intermediates and the carboxylation reactions are the same as in the 3-hydroxypropionate bicycle. One complete turn of this cycle generates two molecules of acetyl-CoA, one of which is reutilized in the the cycle and the other is removed for cell material biosynthesis. (v) The dicarboxylate-hydroxybutyrate cycle was named after its intermediates: succinate (a kind of dicarboxylate) and hydroxybutyrate. This cycle has been found only in Ignicoccus hospitals, a strictly anaerobic hyperthermophilic archaea. Recent genome study suggests that this cycle may exist in Desulfurococcales (to which Ignicoccus belongs) and Thermoproteales (a taxon close to the origin of archaea). The first half of the cycle, from acetyl-CoA to succinate-CoA, corresponds to the reductive citric acid cycle and the latter half of the cycle, from succinate-CoA to two molecules of acetyl-CoA, corresponds to the hydroxypropionate-hydroxybutyrate cycle.

Reactions:
* Acetyl-CoA => Malonyl-CoA. ATP + Acetyl-CoA + HCO3- <=> ADP + Orthophosphate + Malonyl-CoA (R00742, EC 6.4.1.2). Catalysed by acetyl-CoA carboxylase, biotin carboxylase subunit: accC (ACFCW2_00615).
* (R)-Methylmalonyl-CoA <=> Succinyl-CoA (R00833, EC 5.4.99.2). Catalysed by methylmalonyl-CoA mutase: scpA (ACFCW2_13710).
* Succinate => Succinyl-CoA. ATP + Succinate + CoA <=> ADP + Orthophosphate + Succinyl-CoA (R00405, EC 6.2.1.5). Catalysed by succinyl-CoA synthetase alpha subunit: sucD (ACFCW2_10655); succinyl-CoA synthetase beta subunit: sucC (ACFCW2_05205).
* Acetate => Acetyl-CoA. ATP + Acetate + CoA <=> AMP + Diphosphate + Acetyl-CoA (R00235, EC 6.2.1.1). Catalysed by acetyl-CoA synthetase: acs (ACFCW2_09075).
